Selenocysteinyl-tRNA(Sec) biosynthesis in Candidatus Photodesmus katoptron Akat1

Class: Aminoacyl-tRNA biosynthesis. Proteins placed by automatic annotation (unreviewed entries).

Sub-pathway: L-seryl-tRNA(Sec) from L-serine and tRNA(Sec)
Step 1 of 1: serine--tRNA ligase (EC 6.1.1.11). Genes: serS (O1U_0078, S3DKG5)
  tRNA(Sec) + L-serine + ATP = L-seryl-tRNA(Sec) + AMP + diphosphate + H(+) [RHEA:42580]
  tRNA(Ser) + L-serine + ATP = L-seryl-tRNA(Ser) + AMP + diphosphate + H(+) [RHEA:12292]
